MapMan bin: Cell cycle organisation > mitosis and meiosis > meiotic recombination > DNA strand exchange > HOP2-MND1 presynaptic filament stabilization complex > component MND1
Species: Eucalyptus grandis
Database: MapMan bin assignment (PLAZA 5.0)
Identifier: 13.3.5.4.5.1
Parent bin: Cell cycle organisation > mitosis and meiosis > meiotic recombination > DNA strand exchange > HOP2-MND1 presynaptic filament stabilization complex

Genes assigned to this bin (3):
- LOC104430614 (meiotic nuclear division protein 1 homolog)
- LOC104436530 (meiotic nuclear division protein 1 homolog)
- LOC104436526 (meiotic nuclear division protein 1 homolog)
